D-ribose degradation in Trichodelitschia bisporula

Class: Carbohydrate metabolism. Proteins placed by automatic annotation (unreviewed entries).

Sub-pathway: D-ribose 5-phosphate from beta-D-ribopyranose
Step 2 of 2: ribokinase (EC 2.7.1.15). Genes: EJ06DRAFT_528093 (A0A6G1I4T9)
  D-ribose + ATP = D-ribose 5-phosphate + ADP + H(+) [RHEA:13697]
